Glycine biosynthesis in Defluviicoccus vanus

Class: Amino-acid biosynthesis. Proteins placed by automatic annotation (unreviewed entries).

Sub-pathway: glycine from L-serine
Step 1 of 1: glycine hydroxymethyltransferase (EC 2.1.2.1). Genes: glyA (HQ394_00315, A0A7H1MX99)
  (6R)-5,10-methylene-5,6,7,8-tetrahydrofolate + glycine + H2O = (6S)-5,6,7,8-tetrahydrofolate + L-serine [RHEA:15481]
